# Protein modification > phosphorylation > CMGC protein kinase superfamily > CK-II protein kinase heterodimer

Organism: Zostera marina
Source: MapMan bin assignment (PLAZA 5.0)

Protein modification > phosphorylation > CMGC protein kinase superfamily > CK-II protein kinase heterodimer > catalytic subunit alpha (4):
- Zosma01g01430
- Zosma01g26990
- Zosma04g00640
- Zosma06g10270

Protein modification > phosphorylation > CMGC protein kinase superfamily > CK-II protein kinase heterodimer > regulatory subunit beta (5):
Zosma04g26410 Zosma02g06000 Zosma06g19800 Zosma04g26430 Zosma05g07970

Identifier: 18.4.3.9
Parent bin: Protein modification > phosphorylation > CMGC protein kinase superfamily
Child terms with annotated genes: Protein modification > phosphorylation > CMGC protein kinase superfamily > CK-II protein kinase heterodimer > catalytic subunit alpha (4); Protein modification > phosphorylation > CMGC protein kinase superfamily > CK-II protein kinase heterodimer > regulatory subunit beta (5)
